Tetrahydrofolate interconversion in Merops nubicus

Class: One-carbon metabolism. Proteins placed by automatic annotation (unreviewed entries).

Other members. Genes: N331_12226 (A0A091QS23)
